MapMan bin: Protein biosynthesis > aminoacyl-tRNA synthetase activities > glutamyl-tRNA-dependent amidotransferase complex > component GatB
Species: Brassica oleracea
Database: MapMan bin assignment (PLAZA 5.0)
Identifier: 17.2.8.2
Parent bin: Protein biosynthesis > aminoacyl-tRNA synthetase activities > glutamyl-tRNA-dependent amidotransferase complex

Genes assigned to this bin (1):
- BolC3t17622H
